Glycolysis / Gluconeogenesis - Rahnella sikkimica
KEGG pathway rox00010
Organism: Rahnella sikkimica (Prokaryotes > Bacteria > Enterobacteria > Rahnella)
Derived from the reference map by orthology, which does not show that the pathway is active here.
Class: Metabolism > Carbohydrate metabolism

Glycolysis is the process of converting glucose into pyruvate and generating small amounts of ATP (energy) and NADH (reducing power). It is a central pathway that produces important precursor metabolites: six-carbon compounds of glucose-6P and fructose-6P and three-carbon compounds of glycerone-P, glyceraldehyde-3P, glycerate-3P, phosphoenolpyruvate, and pyruvate. Acetyl-CoA, another important precursor metabolite, is produced by oxidative decarboxylation of pyruvate. When the enzyme genes of this pathway are examined in completely sequenced genomes, the reaction steps of three-carbon compounds from glycerone-P to pyruvate form a conserved core module, which is found in almost all organisms and which sometimes contains operon structures in bacterial genomes. Gluconeogenesis is a synthesis pathway of glucose from noncarbohydrate precursors. It is essentially a reversal of glycolysis with minor variations of alternative paths.

Glycolysis (Embden-Meyerhof pathway), glucose => pyruvate (module M00001, complete in this genome):
1) alpha-D-Glucose => alpha-D-Glucose 6-phosphate. ATP + alpha-D-Glucose <=> ADP + alpha-D-Glucose 6-phosphate (R01786, EC 2.7.1.2). Catalysed by glucokinase: BV494_00945.
2) alpha-D-Glucose 6-phosphate <=> D-Fructose 6-phosphate (R13199, EC 5.3.1.9). Catalysed by glucose-6-phosphate isomerase: BV494_18545.
3) D-Fructose 6-phosphate => D-Fructose 1,6-bisphosphate. ATP + D-Fructose 6-phosphate <=> ADP + D-Fructose 1,6-bisphosphate (R00756, EC 2.7.1.11). Catalysed by 6-phosphofructokinase 1: BV494_17375; 6-phosphofructokinase 2: BV494_20750.
4) D-Fructose 1,6-bisphosphate <=> Glycerone phosphate + D-Glyceraldehyde 3-phosphate (R01068, EC 4.1.2.13). Catalysed by fructose-bisphosphate aldolase, class II: BV494_12650; fructose-bisphosphate aldolase, class I: BV494_21815.
5) Glycerone phosphate <=> D-Glyceraldehyde 3-phosphate. D-Glyceraldehyde 3-phosphate <=> Glycerone phosphate (R01015, EC 5.3.1.1). Catalysed by triosephosphate isomerase (TIM): BV494_17385.
6) D-Glyceraldehyde 3-phosphate <=> 3-Phospho-D-glyceroyl phosphate. D-Glyceraldehyde 3-phosphate + Orthophosphate + NAD+ <=> 3-Phospho-D-glyceroyl phosphate + NADH + H+ (R01061, EC 1.2.1.12). Catalysed by glyceraldehyde 3-phosphate dehydrogenase (phosphorylating): BV494_04970.
7) 3-Phospho-D-glyceroyl phosphate <=> 3-Phospho-D-glycerate. ATP + 3-Phospho-D-glycerate <=> ADP + 3-Phospho-D-glyceroyl phosphate (R01512, EC 2.7.2.3). Catalysed by phosphoglycerate kinase: BV494_12655.
8) 3-Phospho-D-glycerate <=> 2-Phospho-D-glycerate. 2-Phospho-D-glycerate <=> 3-Phospho-D-glycerate (R01518, EC 5.4.2.11, 5.4.2.12). Catalysed by 2,3-bisphosphoglycerate-dependent phosphoglycerate mutase: gpmA (BV494_10720); 2,3-bisphosphoglycerate-independent phosphoglycerate mutase: BV494_17325; 2,3-bisphosphoglycerate-dependent phosphoglycerate mutase: BV494_13795.
9) 2-Phospho-D-glycerate <=> Phosphoenolpyruvate. 2-Phospho-D-glycerate <=> Phosphoenolpyruvate + H2O (R00658, EC 4.2.1.11). Catalysed by enolase 1/2/3: BV494_20180.
10) Phosphoenolpyruvate => Pyruvate. ATP + Pyruvate <=> ADP + Phosphoenolpyruvate (R00200, EC 2.7.1.40). Catalysed by pyruvate kinase: BV494_04400, BV494_08750.

Gluconeogenesis, oxaloacetate => fructose-6P (module M00003, complete in this genome):
1) Oxaloacetate => Phosphoenolpyruvate. ATP + Oxaloacetate <=> ADP + Phosphoenolpyruvate + CO2 (R00341, EC 4.1.1.49). Catalysed by phosphoenolpyruvate carboxykinase (ATP): BV494_15425.
2) Phosphoenolpyruvate <=> 2-Phospho-D-glycerate. Reaction R00658 (BV494_20180), as in step 9 of module M00001.
3) 2-Phospho-D-glycerate <=> 3-Phospho-D-glycerate. Reaction R01518 (gpmA, BV494_17325, BV494_13795), as in step 8 of module M00001.
4) 3-Phospho-D-glycerate <=> 3-Phospho-D-glyceroyl phosphate. Reaction R01512 (BV494_12655), as in step 7 of module M00001.
5) 3-Phospho-D-glyceroyl phosphate <=> D-Glyceraldehyde 3-phosphate. Reaction R01061 (BV494_04970), as in step 6 of module M00001.
6) D-Glyceraldehyde 3-phosphate <=> Glycerone phosphate. Reaction R01015 (BV494_17385), as in step 5 of module M00001.
7) Glycerone phosphate + D-Glyceraldehyde 3-phosphate <=> D-Fructose 1,6-bisphosphate. Reaction R01068 (BV494_12650, BV494_21815), as in step 4 of module M00001.
8) D-Fructose 1,6-bisphosphate => D-Fructose 6-phosphate. D-Fructose 1,6-bisphosphate + H2O <=> D-Fructose 6-phosphate + Orthophosphate (R00762, EC 3.1.3.11). Catalysed by fructose-1,6-bisphosphatase II: BV494_17410; fructose-1,6-bisphosphatase I: BV494_14450.

Pyruvate oxidation, pyruvate => acetyl-CoA (module M00307, complete in this genome):
1) Pyruvate + Thiamin diphosphate => 2-(alpha-Hydroxyethyl)thiamine diphosphate. Pyruvate + Thiamin diphosphate <=> 2-(alpha-Hydroxyethyl)thiamine diphosphate + CO2 (R00014, EC 1.2.4.1). Catalysed by pyruvate dehydrogenase E1 component: BV494_13310.
2) 2-(alpha-Hydroxyethyl)thiamine diphosphate + Enzyme N6-(lipoyl)lysine <=> [Dihydrolipoyllysine-residue acetyltransferase] S-acetyldihydrolipoyllysine + Thiamin diphosphate (R03270, EC 1.2.4.1). Catalysed by pyruvate dehydrogenase E1 component: BV494_13310.
3) [Dihydrolipoyllysine-residue acetyltransferase] S-acetyldihydrolipoyllysine <=> Acetyl-CoA + Enzyme N6-(dihydrolipoyl)lysine. Acetyl-CoA + Enzyme N6-(dihydrolipoyl)lysine <=> CoA + [Dihydrolipoyllysine-residue acetyltransferase] S-acetyldihydrolipoyllysine (R02569, EC 2.3.1.12). Catalysed by pyruvate dehydrogenase E2 component (dihydrolipoyllysine-residue acetyltransferase): aceF (BV494_13305).
  Alternative to steps 1-3: Pyruvate => Acetyl-CoA. Pyruvate + CoA + NAD+ <=> Acetyl-CoA + CO2 + NADH + H+ (R00209, EC 1.2.1.104). Catalysed by pyruvate dehydrogenase E1 component: BV494_13310; dihydrolipoyl dehydrogenase: BV494_13300; pyruvate dehydrogenase E2 component (dihydrolipoyllysine-residue acetyltransferase): aceF. Alternatively: 2 Reduced ferredoxin + Acetyl-CoA + CO2 + 2 H+ <=> 2 Oxidized ferredoxin + Pyruvate + CoA (R01196, EC 1.2.7.1). Catalysed by pyruvate-ferredoxin/flavodoxin oxidoreductase: BV494_05125. Alternatively: Pyruvate + CoA + Oxidized flavodoxin <=> Acetyl-CoA + CO2 + Reduced flavodoxin (R10866, EC 1.2.8.1). Catalysed by pyruvate-ferredoxin/flavodoxin oxidoreductase: BV494_05125.
4) Enzyme N6-(dihydrolipoyl)lysine <=> Enzyme N6-(lipoyl)lysine. Enzyme N6-(dihydrolipoyl)lysine + NAD+ <=> Enzyme N6-(lipoyl)lysine + NADH + H+ (R07618, EC 1.8.1.4). Catalysed by dihydrolipoyl dehydrogenase: BV494_13300.

Further reactions:
  alpha-D-Glucose <=> beta-D-Glucose (R01602, EC 5.1.3.3). Catalysed by aldose 1-epimerase: galM (BV494_10710).
  beta-D-Glucose => beta-D-Glucose 6-phosphate. ATP + beta-D-Glucose <=> ADP + beta-D-Glucose 6-phosphate (R01600, EC 2.7.1.2). Catalysed by glucokinase: BV494_00945.
  alpha-D-Glucose 6-phosphate <=> beta-D-Glucose 6-phosphate (R02739, EC 5.1.3.15, 5.3.1.9). Catalysed by glucose-6-phosphate 1-epimerase: BV494_04965; glucose-6-phosphate isomerase: BV494_18545.
  alpha-D-Glucose 6-phosphate <=> beta-D-Fructose 6-phosphate (R02740, EC 5.3.1.9). Catalysed by glucose-6-phosphate isomerase: BV494_18545.
  Pyruvate <=> Phosphoenolpyruvate. ATP + Pyruvate + H2O <=> AMP + Phosphoenolpyruvate + Orthophosphate (R00199, EC 2.7.9.2). Catalysed by pyruvate, water dikinase: BV494_08825.
  Acetate => Acetyl-CoA. ATP + Acetate + CoA <=> AMP + Diphosphate + Acetyl-CoA (R00235, EC 6.2.1.1). Catalysed by acetyl-CoA synthetase: BV494_14815.
  Acetaldehyde <=> Acetate. Acetaldehyde + NAD+ + H2O <=> Acetate + NADH + H+ (R00710, EC 1.2.1.3). Catalysed by aldehyde dehydrogenase (NAD+): BV494_18695.
  Acetaldehyde <=> Acetate. Acetaldehyde + NADP+ + H2O <=> Acetate + NADPH + H+ (R00711, EC 1.2.1.-). Catalysed by aldehyde dehydrogenase: BV494_16425.
  (S)-Lactate <=> Pyruvate. (S)-Lactate + NAD+ <=> Pyruvate + NADH + H+ (R00703, EC 1.1.1.27). Catalysed by L-lactate dehydrogenase: BV494_11335.
  Ethanol <=> Acetaldehyde. Ethanol + NADP+ <=> Acetaldehyde + NADPH + H+ (R00746, EC 1.1.1.2). Catalysed by alcohol/geraniol dehydrogenase (NADP+): BV494_20080; alcohol dehydrogenase (NADP+): BV494_04190, BV494_05150.
  Ethanol <=> Acetaldehyde. Ethanol + NAD+ <=> Acetaldehyde + NADH + H+ (R00754, EC 1.1.1.1). Catalysed by S-(hydroxymethyl)glutathione dehydrogenase / alcohol dehydrogenase: BV494_02380; acetaldehyde dehydrogenase / alcohol dehydrogenase: BV494_03630; alcohol dehydrogenase, propanol-preferring: BV494_09100; alcohol dehydrogenase: BV494_13995.
  D-Glucose 1-phosphate => alpha-D-Glucose. D-Glucose 1-phosphate + H2O <=> alpha-D-Glucose + Orthophosphate (R00947, EC 3.1.3.10). Catalysed by glucose-1-phosphatase: BV494_12155; glucose-1-phosphatase: BV494_16985.
  D-Glucose 1-phosphate <=> alpha-D-Glucose 6-phosphate (R00959, EC 5.4.2.2). Catalysed by phosphoglucomutase: BV494_10975.
  D-Glucose => alpha-D-Glucose 6-phosphate. Protein N(pi)-phospho-L-histidine + D-Glucose <=> Protein histidine + alpha-D-Glucose 6-phosphate (R02738, EC 2.7.1.199). Catalysed by sugar PTS system EIIA component: BV494_00780; glucose PTS system EIICB or EIICBA component: BV494_09680; maltose/glucose PTS system EIICB component: BV494_06180, BV494_20970.
  Salicin => Salicin 6-phosphate. Protein N(pi)-phospho-L-histidine + Salicin <=> Protein histidine + Salicin 6-phosphate (R04394, EC 2.7.1.-). Catalysed by beta-glucoside (arbutin/salicin/cellobiose) PTS system EIICB component: BV494_06640; sugar PTS system EIIA component: BV494_00780.
  Salicin 6-phosphate => beta-D-Glucose 6-phosphate. Salicin 6-phosphate + H2O <=> Salicyl alcohol + beta-D-Glucose 6-phosphate (R05134, EC 3.2.1.86). Catalysed by 6-phospho-beta-glucosidase: BV494_15875, BV494_23885; 6-phospho-beta-glucosidase: BV494_06635, BV494_08215, BV494_15745, BV494_19520, BV494_21040, BV494_22025, BV494_22515.
  Arbutin => Arbutin 6-phosphate. Protein N(pi)-phospho-L-histidine + Arbutin <=> Protein histidine + Arbutin 6-phosphate (R05132, EC 2.7.1.-). Catalysed by beta-glucoside (arbutin/salicin/cellobiose) PTS system EIICB component: BV494_06640; sugar PTS system EIIA component: BV494_00780.
  Arbutin 6-phosphate => beta-D-Glucose 6-phosphate. Arbutin 6-phosphate + H2O <=> Hydroquinone + beta-D-Glucose 6-phosphate (R05133, EC 3.2.1.86). Catalysed by 6-phospho-beta-glucosidase: BV494_15875, BV494_23885; 6-phospho-beta-glucosidase: BV494_06635, BV494_08215, BV494_15745, BV494_19520, BV494_21040, BV494_22025, BV494_22515.

Modules complete in this genome:
  Glycolysis, core module involving three-carbon compounds (M00002)
  Gluconeogenesis, oxaloacetate => fructose-6P (M00003)
  Glycolysis (Embden-Meyerhof pathway), glucose => pyruvate (M00001)
  Pyruvate oxidation, pyruvate => acetyl-CoA (M00307)
